# Vang05g02650 targets

Organism: Vigna angularis
Source: PlantRegMap
Method: promoter scan with the factor's binding motif, no further support

Genes with the motif in their promoter (499):
Vang0002ss00330 Vang0002ss00370 Vang0002ss00740 Vang0002ss01670 Vang0004ss00900 Vang0005s01050 Vang0005s01380 Vang0005s01750 Vang0005s01960 Vang0010ss01030 Vang0010ss01380 Vang0010ss01580 Vang0010ss02750 Vang0010ss03230 Vang0011ss00280 Vang0013ss00630 Vang0013ss01260 Vang0017s00170 Vang0017s00780 Vang0017s01030 Vang0021ss01360 Vang0021ss01570 Vang0021ss01580 Vang0021ss01720 Vang0022ss00290
Vang0022ss00380 Vang0022ss01470 Vang0022ss02190 Vang0022ss02310 Vang0022ss03090 Vang0022ss04070 Vang0022ss04880 Vang0026ss00680 Vang0026ss00690 Vang0027ss00530 Vang0027ss00630 Vang0032ss00040 Vang0032ss00320 Vang0032ss00830 Vang0032ss01880 Vang0032ss02270 Vang0032ss02530 Vang0033ss00040 Vang0033ss00170 Vang0033ss00540 Vang0033ss00570 Vang0033ss00710 Vang0033ss01010 Vang0033ss01150 Vang0033ss01190
Vang0033ss01200 Vang0038s00420 Vang0038s00430 Vang0039ss00410 Vang0039ss00450 Vang0039ss00530 Vang0039ss01840 Vang0041s00620 Vang0045ss00340 Vang0045ss01470 Vang0052ss00100 Vang0057s00530 Vang0057s00540 Vang0057ss00180 Vang0057ss00190 Vang0057ss00270 Vang0057ss00280 Vang0057ss00750 Vang0057ss00970 Vang0057ss01040 Vang0057ss01050 Vang0058ss00140 Vang0058ss00910 Vang0062ss00290 Vang0062ss00310
Vang0063ss00440 Vang0064ss00150 Vang0065s00150 Vang0069ss00210 Vang0069ss01110 Vang0069ss01350 Vang0069ss01830 Vang0069ss01870 Vang0070s00040 Vang0070s00190 Vang0070s00690 Vang0071ss00300 Vang0071ss00370 Vang0071ss00770 Vang0071ss00830 Vang0076s00120 Vang0076s00140 Vang0082s00130 Vang0084s00240 Vang0090s00080 Vang0090s00380 Vang0103s00330 Vang0109s00130 Vang0109s00230 Vang0112s00130
Vang0126s00230 Vang0126s00240 Vang0145s00170 Vang0155s00160 Vang0156s00100 Vang0162s00120 Vang0162s00310 Vang0164s00170 Vang0172s00100 Vang0173s00330 Vang0174s00390 Vang0176s00080 Vang0184s00180 Vang0189s00250 Vang0190s00310 Vang0191s00070 Vang01g00700 Vang01g01180 Vang01g01360 Vang01g01370 Vang01g02090 Vang01g02580 Vang01g02630 Vang01g02830 Vang01g03540
Vang01g04040 Vang01g04050 Vang01g04770 Vang01g04970 Vang01g05600 Vang01g06060 Vang01g09010 Vang01g09080 Vang01g09680 Vang01g10700 Vang01g12300 Vang01g13120 Vang01g13780 Vang01g14620 Vang01g14630 Vang01g15630 Vang01g15820 Vang01g16470 Vang01g17330 Vang01g17750 Vang01g17900 Vang01g18690 Vang01g19380 Vang0200s00100 Vang0203s00340
Vang0204s00170 Vang0204s00310 Vang0206s00130 Vang0217s00340 Vang0221s00070 Vang0221s00350 Vang0228s00160 Vang0229s00210 Vang0229s00290 Vang0250s00250 Vang0268s00050 Vang0268s00100 Vang0273s00020 Vang0278s00080 Vang0293s00110 Vang0295s00240 Vang02g00930 Vang02g01150 Vang02g01850 Vang02g02150 Vang02g02380 Vang02g02480 Vang02g04780 Vang02g04870 Vang02g04910
Vang02g05720 Vang02g05790 Vang02g05990 Vang02g06560 Vang02g07180 Vang02g07290 Vang02g07390 Vang02g07450 Vang02g08230 Vang02g08840 Vang02g09600 Vang02g09870 Vang02g10070 Vang02g10400 Vang02g11440 Vang02g12220 Vang02g14300 Vang02g14510 Vang0308s00220 Vang0308s00240 Vang0309s00320 Vang0319s00150 Vang0330s00070 Vang0336s00160 Vang0345s00030
Vang0346s00030 Vang0346s00170 Vang0347s00060 Vang0352s00150 Vang0364s00120 Vang0372s00200 Vang0380s00190 Vang0387s00010 Vang0387s00150 Vang0387s00180 Vang0393s00110 Vang0394s00050 Vang03g01230 Vang03g01560 Vang03g01620 Vang03g02600 Vang03g02820 Vang03g03130 Vang03g03400 Vang03g04820 Vang03g05320 Vang03g07860 Vang03g08010 Vang03g08880 Vang03g09390
Vang03g09540 Vang03g09740 Vang03g10300 Vang03g10330 Vang03g10540 Vang03g10630 Vang03g10750 Vang03g12440 Vang03g12450 Vang03g12530 Vang03g13100 Vang03g13170 Vang03g14130 Vang03g14470 Vang03g14580 Vang03g14860 Vang03g14870 Vang03g14990 Vang03g15170 Vang03g16260 Vang03g16610 Vang03g17020 Vang03g17580 Vang0441s00130 Vang0452s00010
Vang0453s00050 Vang0460s00060 Vang0471s00130 Vang0481s00010 Vang0490s00010 Vang0490s00020 Vang0497s00050 Vang04g00110 Vang04g00460 Vang04g00780 Vang04g03240 Vang04g03660 Vang04g06530 Vang04g06680 Vang04g06770 Vang04g06820 Vang04g07480 Vang04g07890 Vang04g08420 Vang04g09240 Vang04g09310 Vang04g10540 Vang04g11350 Vang04g11480 Vang04g11550
Vang04g11560 Vang04g11760 Vang04g12130 Vang04g12890 Vang04g13100 Vang04g14400 Vang04g14770 Vang04g15010 Vang04g15080 Vang04g15210 Vang04g16160 Vang04g16630 Vang04g17790 Vang04g17810 Vang0520s00010 Vang0528s00050 Vang0551s00130 Vang0568s00050 Vang0576s00010 Vang0597s00050 Vang05g00850 Vang05g00930 Vang05g01520 Vang05g01910 Vang05g02160
Vang05g02270 Vang05g02970 Vang05g03070 Vang05g03710 Vang05g04230 Vang05g04830 Vang05g06120 Vang05g06250 Vang05g07450 Vang05g07510 Vang05g07560 Vang05g08220 Vang05g09010 Vang05g09650 Vang05g09850 Vang05g09860 Vang05g10050 Vang05g10260 Vang05g10470 Vang05g10480 Vang05g10680 Vang0620s00050 Vang0635s00050 Vang0637s00030 Vang0640s00010
Vang0689s00040 Vang0692s00070 Vang0693s00070 Vang0695s00010 Vang06g00870 Vang06g01720 Vang06g02750 Vang06g03430 Vang06g03770 Vang06g03890 Vang06g04090 Vang06g04160 Vang06g04990 Vang06g05270 Vang06g05290 Vang06g05870 Vang06g05890 Vang06g06780 Vang06g06790 Vang06g07840 Vang06g07930 Vang06g07980 Vang06g08380 Vang06g08630 Vang06g09700
Vang06g10790 Vang06g11840 Vang06g11900 Vang06g12090 Vang06g12320 Vang06g13080 Vang06g13100 Vang06g13850 Vang06g14310 Vang06g14870 Vang06g15040 Vang06g15080 Vang06g17250 Vang06g18780 Vang06g19070 Vang06g19530 Vang06g19760 Vang06g20000 Vang06g20170 Vang06g20280 Vang06g20680 Vang06g22030 Vang06g22350 Vang06g22650 Vang06g23050
Vang06g23910 Vang06g24300 Vang06g24390 Vang06g25170 Vang06g25510 Vang06g25660 Vang06g25970 Vang0763s00010 Vang0771s00060 Vang0795s00040 Vang07g00660 Vang07g01320 Vang07g01620 Vang07g02060 Vang07g02830 Vang07g02960 Vang07g03300 Vang07g03390 Vang07g03470 Vang07g04740 Vang07g05720 Vang07g06030 Vang0823s00040 Vang0835s00010 Vang08g00400
Vang08g02110 Vang08g02640 Vang08g03210 Vang08g03380 Vang08g03790 Vang08g03970 Vang08g04480 Vang08g04770 Vang08g05240 Vang08g05450 Vang08g05750 Vang08g06470 Vang08g06870 Vang08g06930 Vang0931s00010 Vang0956s00040 Vang0961s00030 Vang0962s00010 Vang0976s00020 Vang09g00220 Vang09g00400 Vang09g00510 Vang09g00760 Vang09g00820 Vang09g01470
Vang09g01900 Vang09g02620 Vang09g03250 Vang09g03560 Vang09g04090 Vang09g04120 Vang09g05870 Vang09g06200 Vang09g06760 Vang09g06850 Vang09g06980 Vang09g07150 Vang09g07240 Vang09g07480 Vang09g07680 Vang09g07720 Vang09g07840 Vang09g08460 Vang09g08900 Vang09g09010 Vang1023s00010 Vang1044s00020 Vang1088s00010 Vang10g00100 Vang10g01380
Vang10g02210 Vang10g02910 Vang10g04110 Vang10g04320 Vang10g04360 Vang10g04490 Vang1107s00010 Vang1154s00010 Vang1155s00020 Vang1199s00030 Vang11g00610 Vang11g01500 Vang11g01590 Vang11g01900 Vang11g02140 Vang11g02210 Vang11g02380 Vang11g02600 Vang11g03330 Vang11g03430 Vang11g04340 Vang11g04350 Vang11g05280 Vang11g06620 Vang11g08190
Vang11g08310 Vang11g09950 Vang11g10610 Vang11g10680 Vang11g11770 Vang11g11900 Vang11g12680 Vang11g13110 Vang11g13300 Vang11g14150 Vang11g14330 Vang11g14760 Vang11g16090 Vang11g16280 Vang11g16860 Vang11g17580 Vang11g18040 Vang11g18560 Vang11g18610 Vang11g18840 Vang1384s00020 Vang1790s00010 Vang2331s00010 Vang2896s00010
